Organism: Pseudoxanthomonas spadix BD-a59. Proteins placed by automatic annotation (unreviewed entries).

Sub-pathway: UDP-N-acetyl-alpha-D-glucosamine from N-acetyl-alpha-D-glucosamine 1-phosphate
Step 1 of 1: UDP-N-acetylglucosamine diphosphorylase (EC 2.7.7.23); glucosamine-1-phosphate N-acetyltransferase (EC 2.3.1.157). Genes: glmU (DSC_14695, G7UVC2)
  N-acetyl-alpha-D-glucosamine 1-phosphate + UTP + H(+) = UDP-N-acetyl-alpha-D-glucosamine + diphosphate [RHEA:13509]
  alpha-D-glucosamine 1-phosphate + acetyl-CoA = N-acetyl-alpha-D-glucosamine 1-phosphate + CoA + H(+) [RHEA:13725]

Pathway: UDP-N-acetyl-alpha-D-glucosamine biosynthesis (nucleotide-sugar biosynthesis) in Pseudoxanthomonas spadix BD-a59.
